Pathway: Bacterial secretion system - Erysipelothrix amsterdamensis
KEGG pathway eams03070
Organism: Erysipelothrix amsterdamensis (Prokaryotes > Bacteria > other Bacillota > Erysipelothrix)
The steps and any description are KEGG's general ones. This genome's genes are matched to them by orthology.
Only part of this genome's gene assignments is listed here.
Class: Environmental Information Processing > Membrane transport

Genes
* secG (ERYAMS_00123): preprotein translocase subunit SecG [K03075]
